AGORA2 Staphylococcus pasteuri BAB3, a genome-scale metabolic model of Staphylococcus pasteuri BAB3: subsystems with one or two reactions

1. Salicylate hydroxylase (EC 1.14.13.1)
   1-Hydroxy-2-naphthoate + 2 proton + Nicotinamide adenine dinucleotide - reduced + O2 → 1,2-Naphthalenediol + Carbon dioxide + Water + Nicotinamide adenine dinucleotide  (cytosol)
   Genes: Staphylococcus_pasteuri_BAB3__.RAST.CDS.1909
2. salicylate,NADH:oxygen oxidoreductase (1-hydroxylating, decarboxylating), EC 1.14.13.1
   proton + Nicotinamide adenine dinucleotide - reduced + O2 + Salicylic acid, o-Hydroxybenzoic acid → Catechol + Carbon dioxide + Water + Nicotinamide adenine dinucleotide  (cytosol)
   Genes: Staphylococcus_pasteuri_BAB3__.RAST.CDS.1909
Subsystem: Polycyclic aromatic hydrocarbon degradation

1. 4-oxalocrotonate tautomerase, EC 5.3.2.6
   2-Hydroxymuconate ⇌ 4-Oxalocrotonate  (cytosol)
   Genes: Staphylococcus_pasteuri_BAB3__.RAST.CDS.958
Subsystem: Benzoate degradation

1. 4-Nitrophenyl phosphate phosphohydrolase, EC 3.1.3.1, 3.1.3.2, 3.1.3.41
   4-nitrophenyl phosphate(2-) + Water → proton + hydrogenphosphate + 4-Hydroxynitrobenzene, p-Nitrophenol  (cytosol)
   Genes: Staphylococcus_pasteuri_BAB3__.RAST.CDS.1572
2. Acylamide aminohydrolase, EC 3.5.1.4
   Benzamide + Water → benzoate + Ammonium  (cytosol)
   Genes: Staphylococcus_pasteuri_BAB3__.RAST.CDS.231
Subsystem: Aminobenzoate degradation

1. D-arabino-3-Hexulose 6-phosphate formaldehyde-lyase, EC 4.1.2.43
   formaldehyde + D-ribulose 5-phosphate(2-) ⇌ D-arabino-6-Phospho-hex-3-ulose  (cytosol)
   Genes: Staphylococcus_pasteuri_BAB3__.RAST.CDS.278
2. 6-phospho-3-hexuloisomerase, EC 5.3.1.27
   D-arabino-6-Phospho-hex-3-ulose ⇌ D-Fructose 6-phosphate  (cytosol)
   Genes: Staphylococcus_pasteuri_BAB3__.RAST.CDS.279
Subsystem: Methane metabolism

1. biotin-carboxyl-carrier-protein:carbon-dioxide ligase (ADP-forming)
   Holocarboxylase (biotin covalent bound to Lys residue of apoC) + ATP + Bicarbonate → ADP + Carboxybiotin-carboxyl-carrier protein + proton + hydrogenphosphate  (cytosol)
   Genes: Staphylococcus_pasteuri_BAB3__.RAST.CDS.1113 and unknown gene and Staphylococcus_pasteuri_BAB3__.RAST.CDS.1112 and Staphylococcus_pasteuri_BAB3__.RAST.CDS.1051
2. Biotin synthase, EC 2.8.1.6
   S-Adenosyl-L-methionine + Dethiobiotin + Sulfur → Biotin + 5-Deoxyadenosine + proton + L-methionine  (cytosol)
   Genes: Staphylococcus_pasteuri_BAB3__.RAST.CDS.568
Subsystem: Biotin metabolism

1. glutamyl-tRNA reductase, EC 1.2.1.70
   L-Glutamyl-tRNA(Glu) + proton + Nicotinamide adenine dinucleotide phosphate - reduced → L-Glutamate 1-semialdehyde + Nicotinamide adenine dinucleotide phosphate + tRNA (Glu)  (cytosol)
   Genes: Staphylococcus_pasteuri_BAB3__.RAST.CDS.1251
2. Glutamyl-tRNA synthetase, EC 6.1.1.17
   ATP + L-glutamate + tRNA (Glu) → AMP + L-Glutamyl-tRNA(Glu) + Diphosphate  (cytosol)
   Genes: Staphylococcus_pasteuri_BAB3__.RAST.CDS.162
Subsystem: tRNA Charging

1. isochorismatase, EC 3.3.2.1
   Water + Isochorismate → 2,3-Dihydro-2,3-dihydroxybenzoate + Pyruvate  (cytosol)
   Genes: Staphylococcus_pasteuri_BAB3__.RAST.CDS.2144 or Staphylococcus_pasteuri_BAB3__.RAST.CDS.505
Subsystem: Biosynthesis of siderophore group nonribosomal peptides

1. nitric oxide dioxygenase, EC 1.14.12.17
   Nicotinamide adenine dinucleotide - reduced + 2 Nitric oxide + 2 O2 → proton + Nicotinamide adenine dinucleotide + 2 Nitrate  (cytosol)
   Genes: Staphylococcus_pasteuri_BAB3__.RAST.CDS.672
2. nitric oxide dioxygenase, EC 1.14.12.17
   Nicotinamide adenine dinucleotide phosphate - reduced + 2 Nitric oxide + 2 O2 → proton + Nicotinamide adenine dinucleotide phosphate + 2 Nitrate  (cytosol)
   Genes: Staphylococcus_pasteuri_BAB3__.RAST.CDS.672
Subsystem: Nitrogen metabolism

1. Inorganic Diphosphatase, EC 3.6.1.1
   Water + Diphosphate → proton + 2 hydrogenphosphate  (cytosol)
   Genes: Staphylococcus_pasteuri_BAB3__.RAST.CDS.2392
Subsystem: Oxidative phosphorylation

1. RE1944, EC 2.3.1.65
   ATP + Lipoate ⇌ lipoyl-AMP(1-) + Diphosphate  (cytosol)
   Genes: Staphylococcus_pasteuri_BAB3__.RAST.CDS.642 or Staphylococcus_pasteuri_BAB3__.RAST.CDS.2054
Subsystem: Lipoate metabolism

1. sulfite reductase (NADPH2), EC 1.8.2.2
   3 Water + Hydrogen sulfide + 3 Nicotinamide adenine dinucleotide phosphate ⇌ 5 proton + 3 Nicotinamide adenine dinucleotide phosphate - reduced + Sulfite  (cytosol)
   Genes: Staphylococcus_pasteuri_BAB3__.RAST.CDS.1582 and unknown gene
2. Thioredoxin reductase (EC 1.8.1.9)
   proton + Nicotinamide adenine dinucleotide phosphate - reduced + Oxidized thioredoxin ⇌ Nicotinamide adenine dinucleotide phosphate + Reduced thioredoxin  (cytosol)
   Genes: Staphylococcus_pasteuri_BAB3__.RAST.CDS.1072 or Staphylococcus_pasteuri_BAB3__.RAST.CDS.473 or Staphylococcus_pasteuri_BAB3__.RAST.CDS.1827 or Staphylococcus_pasteuri_BAB3__.RAST.CDS.204 or Staphylococcus_pasteuri_BAB3__.RAST.CDS.260
Subsystem: Sulfur metabolism

1. Peptide-methionine thioredoxin-disulfide S-oxidoreductase
   Water + Peptide-L-methionine + Oxidized thioredoxin ⇌ Peptide-L-methionine (R)-S-oxide + Reduced thioredoxin  (cytosol)
   Genes: Staphylococcus_pasteuri_BAB3__.RAST.CDS.1025
Subsystem: Others